# Estrogen signaling pathway - Castor canadensis (American beaver)
KEGG pathway ccan04915
Organism: Castor canadensis (American beaver) (Eukaryotes > Animals > Mammals > Rodents)
Derived from the reference map by orthology, which does not show that the pathway is active here.
Class: Organismal Systems > Endocrine system

## Interactions and regulation (reference wiring, genes placed by orthology)
- Key: -> activation, -| inhibition, => induced expression, =| repressed expression, --- binding, -+- dissociation, ..> indirect effect, -/- lost interaction, ... state change.
- Estradiol-17beta -> Gper1
- Gper1 -> Gnas/109692786 [GNAS]
- Gnas/109692786 [GNAS] -> Src; Adcy1 group (Adcy1, Adcy2, Adcy3, Adcy4, Adcy5, Adcy6, Adcy7, Adcy8, 109681681 [ADCY9], 109681696 [ADCY9])
- Src -> Mmp2/Mmp9
- Mmp2/Mmp9 -> Hbegf
- Hbegf -> Hbegf
- Hbegf -> Egfr
- Egfr -> Shc1 group (Shc1, Shc2, Shc3, Shc4); Pik3cd group (Pik3cd, Pik3ca, Pik3r3, Pik3r1, 109682554 [PIK3R1_2_3])
- Shc1 group -> Grb2
- Grb2 -> Sos1/Sos2
- Sos1/Sos2 -> Hras/Kras/Nras
- Hras/Kras/Nras -> Raf1
- Raf1 -> Map2k1/Map2k2
- Map2k1/Map2k2 -> Mapk3/Mapk1
- Mapk3/Mapk1 -> Creb1 group (Creb1, Atf2, Atf4, Creb3l3, Creb3l4, Creb3l1, Creb3, Creb3l2, Atf6b, 109676751 [CREB5]) (phosphorylation)
- Pik3cd group -> Akt3/Akt2/Akt1 (indirect effect)
- Adcy1 group -> 3',5'-Cyclic AMP
- 3',5'-Cyclic AMP -> Prkaca/Prkacb/109688701 [PKA]
- Prkaca/Prkacb/109688701 [PKA] -| Raf1
- Ncoa1 group (Ncoa1, Ncoa2, Ncoa3, 109689156 [NCOA2]) => Bcl2; Ebag9; Krt35 group (Krt35, Krt15, Krt13, Krt25, Krt26, Krt40, Krt18, 109683004 [KRT1]); Ctsd; Tff1; Pgr; Greb1
- Ncoa1 group => Tff1; Pgr; Tgfa; Rara
- Pomc -> Oprm1
- Oprm1 -> Gnai3/Gnai2/Gnai1
- Gnai3/Gnai2/Gnai1 -> Kcnj3 group (Kcnj3, Kcnj6, Kcnj9, Kcnj5)
- 4-Aminobutanoate -> Gabbr2/Gabbr1
- Gabbr2/Gabbr1 -> Gnai3/Gnai2/Gnai1
- Gnaq/109699980 [GNAQ]/109700025 [GNAQ] -> Plcb3/Plcb1/Plcb2
- Plcb3/Plcb1/Plcb2 -> Diacylglycerol; D-myo-Inositol 1,4,5-trisphosphate
- D-myo-Inositol 1,4,5-trisphosphate -> Itpr1 group (Itpr1, Itpr2, Itpr3, 109674831 [ITPR2])
- Diacylglycerol -> Prkcd
- Prkcd -> Adcy1 group
- Prkaca/Prkacb/109688701 [PKA] -| Kcnj3 group
- Prkaca/Prkacb/109688701 [PKA] -> Creb1 group (phosphorylation)
- Calcium cation -> Calml4 group (Calml4, Calm3, Calml6, Calm2, Calm1, Calml5, Calml3, 109674302 [CALM], 109674958 [CALM], 109680203 [CALM], 109691756 [CALM], 109700908 [CALM])
- Calml4 group -> Nos3
- Nos3 -> Nitric oxide
- Nitric oxide -> Creb1 group
- Src -> Pik3cd group; Hras/Kras/Nras
- Akt3/Akt2/Akt1 -> Nos3

## Genes
- Pik3cd (109681900): phosphatidylinositol 4,5-bisphosphate 3-kinase catalytic subunit delta isoform isoform X1 [K00922; EC 2.7.1.153]
- Pik3ca (109689664): phosphatidylinositol 4,5-bisphosphate 3-kinase catalytic subunit alpha isoform isoform X1 [K00922; EC 2.7.1.153]
- Ctsd (109689769): cathepsin D isoform X1 [K01379; EC 3.4.23.5]
- Mmp2 (109690723): 72 kDa type IV collagenase [K01398; EC 3.4.24.24]
- Mmp9 (109689278): matrix metalloproteinase-9 isoform X1 [K01403; EC 3.4.24.35]
- Bcl2 (109693757): apoptosis regulator Bcl-2 [K02161]
- 109674302: calmodulin-alpha-like [K02183]
- 109674958: serine/threonine-protein phosphatase with EF-hands 1-like [K02183]
- 109680203: calmodulin-alpha-like [K02183]
- Calml4 (109688234): calmodulin-like protein 4 [K02183]
- Calm3 (109691221): calmodulin [K02183]
- Calml6 (109691449): LOW QUALITY PROTEIN: calmodulin-like protein 6 [K02183]
- 109691756: calmodulin-alpha-like [K02183]
- Calm2 (109696281): calmodulin [K02183]
- Calm1 (109699140): calmodulin [K02183]
- Calml5 (109700840): calmodulin-like protein 5 [K02183]
- Calml3 (109700844): calmodulin-like protein 3 [K02183]
- 109700908: calmodulin [K02183]
- Pik3r3 (109682432): phosphatidylinositol 3-kinase regulatory subunit gamma [K02649]
- 109682554: phosphatidylinositol 3-kinase regulatory subunit beta [K02649]
- Pik3r1 (109694666): phosphatidylinositol 3-kinase regulatory subunit alpha isoform X1 [K02649]
- Hras (109698042): GTPase HRas isoform X1 [K02833]
- Sos1 (109685242): son of sevenless homolog 1 [K03099]
- Sos2 (109686538): son of sevenless [K03099]
- Hspa1l (109689570): LOW QUALITY PROTEIN: heat shock 70 kDa protein 1-like [K03283]
- 109689571: heat shock 70 kDa protein 1 [K03283]
- 109689572: LOW QUALITY PROTEIN: heat shock 70 kDa protein 1-like [K03283]
- Hspa6 (109693503): LOW QUALITY PROTEIN: heat shock 70 kDa protein 6-like [K03283]
- Hspa8 (109697755): heat shock cognate 71 kDa protein [K03283]
- Hsp90ab1 (109682122): heat shock protein HSP 90-beta [K04079]
- Hsp90aa1 (109696011): heat shock protein HSP 90-alpha [K04079]
- Oprm1 (109700106): mu-type opioid receptor isoform X1 [K04215]
- Gper1 (109690358): G-protein coupled estrogen receptor 1 [K04246]
- Prkaca (109681298): cAMP-dependent protein kinase catalytic subunit alpha [K04345; EC 2.7.11.11]
- 109688701: cAMP-dependent protein kinase catalytic subunit beta [K04345; EC 2.7.11.11]
- Prkacb (109688706): cAMP-dependent protein kinase catalytic subunit beta-like [K04345; EC 2.7.11.11]
- Egfr (109693753): epidermal growth factor receptor isoform X1 [K04361; EC 2.7.10.1]
- Grb2 (109681589): growth factor receptor-bound protein 2 isoform X1 [K04364]
- Raf1 (109694940): RAF proto-oncogene serine/threonine-protein kinase isoform X1 [K04366; EC 2.7.11.1]
- Map2k1 (109687824): dual specificity mitogen-activated protein kinase kinase 1 isoform X1 [K04368; EC 2.7.12.2]
- Map2k2 (109687808): dual specificity mitogen-activated protein kinase kinase 2 isoform X1 [K04369; EC 2.7.12.2]
- Mapk3 (109683259): mitogen-activated protein kinase 3 [K04371; EC 2.7.11.24]
- Mapk1 (109684381): mitogen-activated protein kinase 1 isoform X1 [K04371; EC 2.7.11.24]
- Atf4 (109693025): cyclic AMP-dependent transcription factor ATF-4 [K04374]
- Fos (109694000): proto-oncogene c-Fos [K04379]
- Jun (109700777): transcription factor AP-1 [K04448]
- Atf2 (109689841): LOW QUALITY PROTEIN: cyclic AMP-dependent transcription factor ATF-2 [K04450]
- Akt3 (109686235): RAC-gamma serine/threonine-protein kinase [K04456; EC 2.7.11.1]
- Akt2 (109688536): RAC-beta serine/threonine-protein kinase isoform X1 [K04456; EC 2.7.11.1]
- Akt1 (109691810): RAC-alpha serine/threonine-protein kinase isoform X1 [K04456; EC 2.7.11.1]
- Gabbr2 (109678437): gamma-aminobutyric acid type B receptor subunit 2 [K04615]
- Gabbr1 (109698540): gamma-aminobutyric acid type B receptor subunit 1 [K04615]
- Gnai3 (109688838): guanine nucleotide-binding protein G(k) subunit alpha [K04630]
- Gnai2 (109693226): guanine nucleotide-binding protein G(i) subunit alpha-2 [K04630]
- Gnai1 (109702253): guanine nucleotide-binding protein G(i) subunit alpha-1 [K04630]
- Gnas (109692784): guanine nucleotide-binding protein G(s) subunit alpha isoforms XLas isoform X1 [K04632]
- 109692786: guanine nucleotide-binding protein G(s) subunit alpha [K04632]
- 109699980: guanine nucleotide-binding protein G(q) subunit alpha [K04634]
- Gnaq (109699997): guanine nucleotide-binding protein G(q) subunit alpha [K04634]
- 109700025: guanine nucleotide-binding protein G(q) subunit alpha [K04634]
- Sp1 (109684073): transcription factor Sp1 [K04684]
- Itpr1 (109699340): inositol 1,4,5-trisphosphate receptor type 1 isoform X1 [K04958]
- 109674831: inositol 1,4,5-trisphosphate receptor type 2 [K04959]
- Itpr2 (109687056): LOW QUALITY PROTEIN: inositol 1,4,5-trisphosphate receptor type 2-like [K04959]
- Itpr3 (109686691): LOW QUALITY PROTEIN: inositol 1,4,5-trisphosphate receptor type 3 [K04960]
- Kcnj3 (109678587): G protein-activated inward rectifier potassium channel 1 isoform X1 [K04997]
- Kcnj5 (109674154): G protein-activated inward rectifier potassium channel 4 isoform X1 [K04999]
- Kcnj6 (109676728): G protein-activated inward rectifier potassium channel 2 [K05000]
- Kcnj9 (109690080): G protein-activated inward rectifier potassium channel 3 isoform X1 [K05002]
- Pomc (109685682): proopiomelanocortin [K05228]
- Src (109702281): proto-oncogene tyrosine-protein kinase Src [K05704; EC 2.7.10.2]
- Plcb3 (109683285): 1-phosphatidylinositol 4,5-bisphosphate phosphodiesterase beta-3 [K05858; EC 3.1.4.11]
- Plcb1 (109684223): 1-phosphatidylinositol 4,5-bisphosphate phosphodiesterase beta-1 [K05858; EC 3.1.4.11]
- Plcb2 (109701244): 1-phosphatidylinositol 4,5-bisphosphate phosphodiesterase beta-2 [K05858; EC 3.1.4.11]
- Creb1 (109691946): cyclic AMP-responsive element-binding protein 1 isoform X1 [K05870]
- Prkcd (109693718): protein kinase C delta type isoform X1 [K06068; EC 2.7.11.13]
- Shc1 (109688030): LOW QUALITY PROTEIN: SHC-transforming protein 1 [K06279]
- Krt35 (109675331): keratin, type I cuticular Ha5 [K07604]
- Krt15 (109675335): LOW QUALITY PROTEIN: keratin, type I cytoskeletal 15-like [K07604]
- Krt13 (109675336): keratin, type I cytoskeletal 13 [K07604]
- Krt25 (109679813): keratin, type I cytoskeletal 25 [K07604]
- Krt26 (109679814): keratin, type I cytoskeletal 26 [K07604]
- Krt40 (109679838): keratin, type I cytoskeletal 40 isoform X1 [K07604]
- 109683004: keratin, type I cytoskeletal 16 [K07604]
- Krt18 (109684041): keratin, type I cytoskeletal 18 [K07604]
- Kras (109687060): GTPase KRas [K07827]
- Nras (109696062): GTPase NRas [K07828]
- Adcy1 (109694874): LOW QUALITY PROTEIN: adenylate cyclase type 1 [K08041; EC 4.6.1.1]
- Adcy2 (109695818): adenylate cyclase type 2 isoform X1 [K08042; EC 4.6.1.1]
- Adcy3 (109685686): LOW QUALITY PROTEIN: adenylate cyclase type 3 [K08043; EC 4.6.1.1]
- Adcy4 (109685852): adenylate cyclase type 4 isoform X1 [K08044; EC 4.6.1.1]
- Adcy5 (109701078): adenylate cyclase type 5 [K08045; EC 4.6.1.1]
- Adcy6 (109686365): LOW QUALITY PROTEIN: adenylate cyclase type 6 [K08046; EC 4.6.1.1]
- Adcy7 (109698373): LOW QUALITY PROTEIN: adenylate cyclase type 7 [K08047; EC 4.6.1.1]
- Adcy8 (109678665): LOW QUALITY PROTEIN: adenylate cyclase type 8 [K08048; EC 4.6.1.1]
- 109681681: adenylate cyclase type 9-like [K08049; EC 4.6.1.1]
- 109681696: adenylate cyclase type 9 [K08049; EC 4.6.1.1]
- Hbegf (109682066): LOW QUALITY PROTEIN: proheparin-binding EGF-like growth factor [K08523]
- Rara (109694431): retinoic acid receptor alpha [K08527]
- Pgr (109688289): progesterone receptor [K08556]
- Tgfa (109701504): protransforming growth factor alpha [K08774]
- 109676751: cyclic AMP-responsive element-binding protein 5 [K09047]
- Creb3l3 (109687810): LOW QUALITY PROTEIN: cyclic AMP-responsive element-binding protein 3-like protein 3 [K09048]
- Creb3l4 (109688048): cyclic AMP-responsive element-binding protein 3-like protein 4 isoform X1 [K09048]
- Creb3l1 (109692000): cyclic AMP-responsive element-binding protein 3-like protein 1 [K09048]
- Creb3 (109693373): cyclic AMP-responsive element-binding protein 3 [K09048]
- Creb3l2 (109700597): cyclic AMP-responsive element-binding protein 3-like protein 2 [K09048]
- Atf6b (109699672): cyclic AMP-dependent transcription factor ATF-6 beta isoform X1 [K09049]
- Ncoa1 (109685685): nuclear receptor coactivator 1 isoform X1 [K09101; EC 2.3.1.48]
- Hsp90b1 (109675874): endoplasmin [K09487]
- Fkbp4 (109688420): peptidyl-prolyl cis-trans isomerase FKBP4 [K09571; EC 5.2.1.8]
- Fkbp5 (109689856): peptidyl-prolyl cis-trans isomerase FKBP5 isoform X1 [K09571; EC 5.2.1.8]
- 109689156: nuclear receptor coactivator 2 [K11255]
- Ncoa2 (109689158): nuclear receptor coactivator 2 [K11255]
- Ncoa3 (109697081): nuclear receptor coactivator 3 isoform X1 [K11256; EC 2.3.1.48]
- Nos3 (109694442): nitric oxide synthase, endothelial isoform X1 [K13242; EC 1.14.13.39]
- Shc2 (109686083): LOW QUALITY PROTEIN: SHC-transforming protein 2 [K17447]
- Shc3 (109675955): SHC-transforming protein 3 [K17448]
- Shc4 (109684252): SHC-transforming protein 4 [K17449]
- Ebag9 (109699264): estrogen receptor-binding fragment-associated gene 9 protein [K22455]
- Tff1 (109700594): trefoil factor 1 [K22456]
- Tff1 (109701801): trefoil factor 1 [K22456]
- Greb1 (109697154): growth regulating estrogen receptor binding 1 [K27477]
